# Non-homologous end-joining - Microbacterium oryzae
KEGG pathway moj03450
Organism: Microbacterium oryzae (Prokaryotes > Bacteria > Actinomycetota > Microbacterium)
The steps and any description are KEGG's general ones. This genome's genes are matched to them by orthology.
Class: Genetic Information Processing > Replication and repair

Nonhomologous end joining (NHEJ) eliminates DNA double-strand breaks (DSBs) by direct ligation. NHEJ involves binding of the KU heterodimer to double-stranded DNA ends, recruitment of DNA-PKcs (MRX complex in yeast), processing of ends, and recruitment of the DNA ligase IV (LIG4)-XRCC4 complex, which brings about ligation. A recent study shows that bacteria accomplish NHEJ using just two proteins (Ku and DNA ligase), whereas eukaryotes require many factors. NHEJ repairs DSBs at all stages of the cell cycle, bringing about the ligation of two DNA DSBs without the need for sequence homology, and so is error-prone.

Genes
D7D94_04825: Ku protein [K10979]
D7D94_04830: ATP-dependent DNA ligase [K01971; EC 6.5.1.1]
